Urate degradation in Roseicyclus persicicus

Class: Purine metabolism. Proteins placed by automatic annotation (unreviewed entries).

Other members. Genes: puuE (HCU73_03100, A0A7X6GW87)
